Sec pathway in Sulfuritortus calidifontis J1A

Genome GCF_003967275.1 (Betaproteobacteria); 8 of 9 orthologous groups present.

- SecA, Preprotein translocase subunit SecA (COG0653): EL388_RS11345 (WP_126463523.1, 914 aa)
- SecB, Preprotein translocase subunit SecB (COG1952): EL388_RS12565 (WP_126463731.1, 153 aa)
- SecE, Preprotein translocase subunit SecE (COG0690): EL388_RS02225 (WP_126458953.1, 115 aa)
- SecG, Protein translocase subunit SecG (COG1314): EL388_RS10615 (WP_126463304.1, 110 aa)
- SecY, Preprotein translocase subunit SecY (COG0201): EL388_RS02395 (WP_126463977.1, 431 aa)
- Srp, Signal recognition particle GTPase Srp/Ffh (COG0541): EL388_RS02955 (WP_126459354.1, 450 aa)
- FtsY, Signal recognition particle GTPase FtsY (COG0552): EL388_RS02095 (WP_126458897.1, 338 aa)
- YidC, Membrane protein insertase Oxa1/YidC/SpoIIIJ (COG0706): EL388_RS13745 (WP_126463944.1, 546 aa)
Not found in this genome: Oxa1 (COG1422)
